Organism: Ceratophyllum demersum
Source: MapMan bin assignment (PLAZA 5.0)

QE/qZ-type (11):
CDE02G0325, CDE02G4601, CDE04G3649, CDE05G0621, CDE05G0683, CDE06G0290, CDE08G0239, CDE10G0029, CDE10G0348, CDE10G0574, CDE10G1257

QH-type antenna (3):
CDE01G0156, CDE02G4500, CDE08G0434

MapMan bin: Photosynthesis > photophosphorylation > photosystem II > photosynthetic acclimation > non-photochemical quenching (NPQ)
Identifier: 1.1.1.5.3
Parent bin: Photosynthesis > photophosphorylation > photosystem II > photosynthetic acclimation
Child terms with annotated genes: Photosynthesis > photophosphorylation > photosystem II > photosynthetic acclimation > non-photochemical quenching (NPQ) > qE/qZ-type quenching (11); Photosynthesis > photophosphorylation > photosystem II > photosynthetic acclimation > non-photochemical quenching (NPQ) > qH-type antenna quenching (3)
